A KEGG organism pathway
Organism: Aeromonas bestiarum (Prokaryotes > Bacteria > other Gammaproteobacteria > Aeromonas)
Projected from a reference pathway through KEGG orthologs, so not all of it need apply to this organism.

Genes:
  recJ (IU367_05015): single-stranded-DNA-specific exonuclease RecJ [K07462; EC 3.1.-.-]
  IU367_19980: single-stranded DNA-binding protein [K03111]
  recF (IU367_00015): DNA replication/repair protein RecF [K03629]
  recO (IU367_17680): DNA repair protein RecO [K03584]
  recR (IU367_12535): recombination protein RecR [K06187]
  recA (IU367_02940): recombinase RecA [K03553]
  polA (IU367_00620): DNA polymerase I [K02335; EC 2.7.7.7]
  ruvA (IU367_03280): Holliday junction branch migration protein RuvA [K03550]
  ruvB (IU367_03285): Holliday junction branch migration DNA helicase RuvB [K03551; EC 5.6.2.4]
  ruvC (IU367_15460): crossover junction endodeoxyribonuclease RuvC [K01159; EC 3.1.21.10]
  recG (IU367_01050): ATP-dependent DNA helicase RecG [K03655; EC 5.6.2.4]
  recB (IU367_20090): exodeoxyribonuclease V subunit beta [K03582; EC 3.1.11.5]
  recC (IU367_20095): exodeoxyribonuclease V subunit gamma [K03583; EC 3.1.11.5]
  recD (IU367_20085): exodeoxyribonuclease V subunit alpha [K03581; EC 3.1.11.5]
  dnaE (IU367_16025): DNA polymerase III subunit alpha [K02337; EC 2.7.7.7]
  dnaN (IU367_00010): DNA polymerase III subunit beta [K02338; EC 2.7.7.7]
  dnaX (IU367_11230): DNA polymerase III subunit gamma/tau [K02343; EC 2.7.7.7]
  holA (IU367_05230): DNA polymerase III subunit delta [K02340; EC 2.7.7.7]
  holB (IU367_11005): DNA polymerase III subunit delta' [K02341; EC 2.7.7.7]
  IU367_12175: 3'-5' exonuclease [K02342; EC 2.7.7.7]
  dnaQ (IU367_14120): DNA polymerase III subunit epsilon [K02342; EC 2.7.7.7]
  IU367_03015: DNA polymerase III subunit chi [K02339; EC 2.7.7.7]
  IU367_18100: DNA polymerase III subunit psi [K02344; EC 2.7.7.7]
  priA (IU367_21020): primosomal protein N' [K04066; EC 5.6.2.4]
  IU367_17345: hypothetical protein [K02317]

This pathway is Homologous recombination - Aeromonas bestiarum.
KEGG pathway abes03440
Class: Genetic Information Processing > Replication and repair

Homologous recombination (HR) is essential for the accurate repair of DNA double-strand breaks (DSBs), potentially lethal lesions. HR takes place in the late S-G2 phase of the cell cycle and involves the generation of a single-stranded region of DNA, followed by strand invasion, formation of a Holliday junction, DNA synthesis using the intact strand as a template, branch migration and resolution. It is investigated that RecA/Rad51 family proteins play a central role. The breast cancer susceptibility protein Brca2 and the RecQ helicase BLM (Bloom syndrome mutated) are tumor suppressors that maintain genome integrity, at least in part, through HR.
